UMP biosynthesis via de novo pathway in Paracoccus limosus

Class: Pyrimidine metabolism. Proteins placed by automatic annotation (unreviewed entries).

Sub-pathway: (S)-dihydroorotate from bicarbonate
Step 1 of 3: carbamoyl-phosphate synthase (glutamine-hydrolyzing) (EC 6.3.5.5); glutaminase (EC 3.5.1.2). Genes: carA (GL279_14295, A0A844H806)
  hydrogencarbonate + L-glutamine + 2 ATP + H2O = carbamoyl phosphate + L-glutamate + 2 ADP + phosphate + 2 H(+) [RHEA:18633]
  L-glutamine + H2O = L-glutamate + NH4(+) [RHEA:15889]
Step 1 of 3: carbamoyl-phosphate synthase (glutamine-hydrolyzing) (EC 6.3.5.5); carbamoyl-phosphate synthase (ammonia) (EC 6.3.4.16). Genes: carB (GL279_00700, A0A844GWP6)
  hydrogencarbonate + L-glutamine + 2 ATP + H2O = carbamoyl phosphate + L-glutamate + 2 ADP + phosphate + 2 H(+) [RHEA:18633]
  hydrogencarbonate + NH4(+) + 2 ATP = carbamoyl phosphate + 2 ADP + phosphate + 2 H(+) [RHEA:18029]
Step 2 of 3: aspartate carbamoyltransferase (EC 2.1.3.2). Genes: pyrB (GL279_07655, A0A844H5H9)
  carbamoyl phosphate + L-aspartate = N-carbamoyl-L-aspartate + phosphate + H(+) [RHEA:20013]
Step 3 of 3: dihydroorotase (EC 3.5.2.3). Genes: pyrC (GL279_16595, A0A844HAY6)
  (S)-dihydroorotate + H2O = N-carbamoyl-L-aspartate + H(+) [RHEA:24296]

Sub-pathway: orotate from (S)-dihydroorotate (quinone route)
Step 1 of 1: dihydroorotate dehydrogenase (quinone) (EC 1.3.5.2). Genes: GL279_04730 (A0A844GZ33)
  (S)-dihydroorotate + a quinone = orotate + a quinol [RHEA:30187]

Sub-pathway: UMP from orotate
Step 1 of 2: orotate phosphoribosyltransferase (EC 2.4.2.10). Genes: pyrE (GL279_16600, A0A844HB33)
  orotidine 5'-phosphate + diphosphate = orotate + 5-phospho-alpha-D-ribose 1-diphosphate [RHEA:10380]
Step 2 of 2: orotidine-5'-phosphate decarboxylase (EC 4.1.1.23). Genes: pyrF (GL279_12855, A0A844H860)
  orotidine 5'-phosphate + H(+) = UMP + CO2 [RHEA:11596]
